KBase model GCF_000194625.1: Transport, Inner Membrane
Organism: Archaeoglobus veneficus SNP6
7 reactions and 20 genes.
The model file names no subsystems; reactions are grouped by the subsystem or pathway that their identifiers have in BiGG, VMH, KEGG or MetaCyc, so a group may be only a fragment of its pathway.

1. Cob(1)alamin transport via ABC system, EC 3.6.3.33
   H2O [cytosol] + ATP [cytosol] + Cbl [extracellular space] => ADP [cytosol] + Phosphate [cytosol] + H+ [cytosol] + Cbl [cytosol]
   Genes: ARCVE_RS08205 and ARCVE_RS04965 and ARCVE_RS04975

2. nonpolar-amino-acid-transporting ATPase, EC 3.6.3.22
   H2O [cytosol] + ATP [cytosol] + L-Leucine [extracellular space] => ADP [cytosol] + Phosphate [cytosol] + H+ [cytosol] + L-Leucine [cytosol]
   Genes: (ARCVE_RS05005 and ARCVE_RS09645 and ARCVE_RS04025) or ARCVE_RS05000 or (ARCVE_RS04005 and ARCVE_RS04995 and ARCVE_RS09665) or (ARCVE_RS04980 and ARCVE_RS09650 and ARCVE_RS04020) or (ARCVE_RS04990 and ARCVE_RS09660 and ARCVE_RS04010) or ARCVE_RS04015

3. nonpolar-amino-acid-transporting ATPase, EC 3.6.3.22
   H2O [cytosol] + ATP [cytosol] + L-Isoleucine [extracellular space] => ADP [cytosol] + Phosphate [cytosol] + H+ [cytosol] + L-Isoleucine [cytosol]
   Genes: (ARCVE_RS05005 and ARCVE_RS09645 and ARCVE_RS04025) or ARCVE_RS05000 or (ARCVE_RS04005 and ARCVE_RS04995 and ARCVE_RS09665) or (ARCVE_RS04980 and ARCVE_RS09650 and ARCVE_RS04020) or (ARCVE_RS04990 and ARCVE_RS09660 and ARCVE_RS04010)

4. ATP phosphohydrolase (polar-amino-acid-importing), EC 3.6.3.21, 7.4.2.1
   H2O [cytosol] + ATP [cytosol] + L-Glutamine [extracellular space] => ADP [cytosol] + Phosphate [cytosol] + L-Glutamine [cytosol] + H+ [cytosol]
   Genes: ARCVE_RS04395 and ARCVE_RS04400 and ARCVE_RS04390

5. nonpolar-amino-acid-transporting ATPase, EC 3.6.3.22
   H2O [cytosol] + ATP [cytosol] + L-Valine [extracellular space] => ADP [cytosol] + Phosphate [cytosol] + H+ [cytosol] + L-Valine [cytosol]
   Genes: (ARCVE_RS05005 and ARCVE_RS09645 and ARCVE_RS04025) or ARCVE_RS05000 or (ARCVE_RS04005 and ARCVE_RS04995 and ARCVE_RS09665) or (ARCVE_RS04980 and ARCVE_RS09650 and ARCVE_RS04020) or (ARCVE_RS04990 and ARCVE_RS09660 and ARCVE_RS04010)

6. D-glucose transport via PEP:Pyr PTS
   D-Glucose [extracellular space] + Phosphoenolpyruvate [cytosol] => Pyruvate [cytosol] + D-glucose-6-phosphate [cytosol]

7. manganese transport in via proton symport, EC 2.A.55.-.-
   Mn2+ [extracellular space] + H+ [extracellular space] => Mn2+ [cytosol] + H+ [cytosol]

Genes: ARCVE_RS08205, ARCVE_RS04965, ARCVE_RS04975, ARCVE_RS05005, ARCVE_RS09645, ARCVE_RS04025, ARCVE_RS05000, ARCVE_RS04005, ARCVE_RS04995, ARCVE_RS09665, ARCVE_RS04980, ARCVE_RS09650, ARCVE_RS04020, ARCVE_RS04990, ARCVE_RS09660, ARCVE_RS04010, ARCVE_RS04015, ARCVE_RS04395, ARCVE_RS04400, ARCVE_RS04390